Organism: Desulfosporosinus hippei DSM 8344. Proteins placed by automatic annotation (unreviewed entries).

Sub-pathway: ppGpp from GTP
Step 1 of 2: GTP diphosphokinase (EC 2.7.6.5). Genes: SAMN05443529_12251 (A0A1G8GG34)
  GTP + ATP = guanosine 3'-diphosphate 5'-triphosphate + AMP [RHEA:22088]

Not placed at a step:
Other members. Genes: SAMN05443529_104176 (A0A1G7VMZ1), SAMN05443529_11413 (A0A1G8CRW6), SAMN05443529_12042 (A0A1G8FQT6), SAMN05443529_1526 (A0A1G8LPM2)

Pathway: ppGpp biosynthesis (purine metabolism) in Desulfosporosinus hippei DSM 8344.
